Organism: Oikopleura dioica. Proteins placed by automatic annotation (unreviewed entries).

Sub-pathway: isocitrate from oxaloacetate
Step 1 of 2: citrate synthase (unknown stereospecificity) (EC 2.3.3.16); citrate (Si)-synthase (EC 2.3.3.1). Genes: GSOID_T00010415001 (E4XG07)
  oxaloacetate + acetyl-CoA + H2O = citrate + CoA + H(+) [RHEA:16845]
Step 2 of 2: aconitate hydratase (EC 4.2.1.3). Genes: GSOID_T00015393001 (E4XMJ9)
  citrate = D-threo-isocitrate [RHEA:10336]

Sub-pathway: succinate from succinyl-CoA (ligase route)
Step 1 of 1: succinate--CoA ligase (ADP-forming) (EC 6.2.1.5). Genes: GSOID_T00001098001 (E4X3Y8)
  succinate + ATP + CoA = succinyl-CoA + ADP + phosphate [RHEA:17661]
Step 1 of 1: succinate--CoA ligase (ADP-forming) (EC 6.2.1.5); succinate--CoA ligase (GDP-forming) (EC 6.2.1.4). Genes: GSOID_T00004886001 (E4X9Z4), GSOID_T00006918001 (E4XWA2)
  succinate + ATP + CoA = succinyl-CoA + ADP + phosphate [RHEA:17661]
  GTP + succinate + CoA = succinyl-CoA + GDP + phosphate [RHEA:22120]
Step 1 of 1: succinate--CoA ligase (GDP-forming) (EC 6.2.1.4). Genes: GSOID_T00009326001 (E4WUM5)
  GTP + succinate + CoA = succinyl-CoA + GDP + phosphate [RHEA:22120]

Sub-pathway: fumarate from succinate (eukaryal route)
Step 1 of 1: succinate dehydrogenase (EC 1.3.5.1). Genes: GSOID_T00003082001 (E4XTE4)
  a quinone + succinate = fumarate + a quinol [RHEA:40523]
Step 1 of 1: succinate dehydrogenase (EC 1.3.5.1). Genes: GSOID_T00005631001 (E4XBB0)
  a quinone + succinate = fumarate + a quinol [RHEA:40523]
  (R)-malate + a quinone = enol-oxaloacetate + a quinol [RHEA:79827]
  (S)-malate + a quinone = enol-oxaloacetate + a quinol [RHEA:79831]
  a ubiquinone + succinate = a ubiquinol + fumarate [RHEA:13713]

Sub-pathway: (S)-malate from fumarate
Step 1 of 1: fumarate hydratase (EC 4.2.1.2). Genes: GSOID_T00001210001 (E4X492)
  (S)-malate = fumarate + H2O [RHEA:12460]

Pathway: tricarboxylic acid cycle (carbohydrate metabolism) in Oikopleura dioica.
